Glyoxylate cycle in Streptomyces coryli

Class: Carbohydrate metabolism. Proteins placed by automatic annotation (unreviewed entries).

Sub-pathway: (S)-malate from isocitrate
Step 2 of 2: malate synthase (EC 2.3.3.9). Genes: G5C51_29925 (A0A6G4U8S9)
  glyoxylate + acetyl-CoA + H2O = (S)-malate + CoA + H(+) [RHEA:18181]
